Organism: Phyllostachys edulis
Source: MapMan bin assignment (PLAZA 5.0)

Remodeling factor (3):
PH02Gene12456, PH02Gene25140, PH02Gene25141

Methyltransferase (4):
PH02Gene06745, PH02Gene11841, PH02Gene20309, PH02Gene23706

Regulatory cofactor (2):
PH02Gene07414, PH02Gene25728

Chromomethylase (2):
PH02Gene18765, PH02Gene48894

ASI1-AIPP1-EDM2 silencing regulator complex (8):
PH02Gene32975, PH02Gene07529, PH02Gene43167, PH02Gene42904, PH02Gene13538, PH02Gene38782, PH02Gene00241, PH02Gene34214

BRAT1-BRP1 anti-silencing regulator complex (3):
PH02Gene13980, PH02Gene04708, PH02Gene07165

MapMan bin: Chromatin organisation > DNA methylation > RNA-independent DNA methylation
Identifier: 12.5.2
Parent bin: Chromatin organisation > DNA methylation
Child terms with annotated genes: Chromatin organisation > DNA methylation > RNA-independent DNA methylation > chromatin remodeling factor (DDM1) (3); Chromatin organisation > DNA methylation > RNA-independent DNA methylation > DNA methyltransferase (MET) (4); Chromatin organisation > DNA methylation > RNA-independent DNA methylation > regulatory cofactor (ORTH/VIM) (2); Chromatin organisation > DNA methylation > RNA-independent DNA methylation > DNA chromomethylase (CMT) (2); Chromatin organisation > DNA methylation > RNA-independent DNA methylation > ASI1-AIPP1-EDM2 chromatin silencing regulator complex (8); Chromatin organisation > DNA methylation > RNA-independent DNA methylation > BRAT1-BRP1 anti-silencing regulator complex (3)
